Organism: Mus musculus (translated from human by orthology)

Regulation collected from pathway and interaction resources:
1. Egr1 (Early growth response protein 1) regulates transcription of [this gene product] [ENCODE-proximal, HOCOMOCO, PAZAR, DoRothEA confidence C; PMID 20690147]
2. Foxp3 (Forkhead box protein P3) regulates transcription of [this gene product] [HTRIdb; PMID 20554955]
3. Binding partners, no direction known: Cul3 [HINT, InnateDB; PMID 33961781, 34591642, 38332366, 21145461]

Target: Kbtbd2
Identifier: G3X9X1
Protein name: Kelch repeat and BTB domain-containing protein 2